Fatty acid beta-oxidation in Malassezia vespertilionis

Class: Lipid metabolism. Proteins placed by automatic annotation (unreviewed entries).

Other members. Genes: MVES_000758 (A0A2N1JEM0)
